Phenylalanine metabolism in Eggerthellaceae bacterium AT8
Subsystem of AGORA2 Eggerthellaceae bacterium AT8, a genome-scale metabolic model of Eggerthellaceae bacterium AT8, version 2.01. It holds 13 reactions and 17 genes.

1. 3-deoxy-D-arabino-heptulosonate 7-phosphate synthetase, EC 4.1.2.15
   D-Erythrose 4-phosphate + H2O + Phosphoenolpyruvate → 2-Dehydro-3-deoxy-D-arabino-heptonate 7-phosphate + phosphate  (cytosol)
   Genes: BN3270_RS02240

2. 3-dehydroquinate synthase, EC 4.2.3.4
   2-Dehydro-3-deoxy-D-arabino-heptonate 7-phosphate → 3-Dehydroquinate + phosphate  (cytosol)
   Genes: BN3270_RS02235

3. 3-dehydroquinate dehydratase, irreversible, EC 4.2.1.10
   3-Dehydroquinate → 3-Dehydroshikimate + H2O  (cytosol)
   Genes: BN3270_RS00835

4. shikimate dehydrogenase, EC 1.1.1.25
   3-Dehydroshikimate + H+ + NADPH ⇌ NADP+ + Shikimate  (cytosol)
   Genes: BN3270_RS00650 or BN3270_RS00830

5. shikimate:NAD+ 3-oxidoreductase
   NAD+ + Shikimate ⇌ 3-Dehydroshikimate + H+ + NADH  (cytosol)
   Genes: BN3270_RS00830

6. shikimate kinase, EC 2.7.1.71
   ATP + Shikimate → ADP + H+ + Shikimate 5-phosphate  (cytosol)
   Genes: BN3270_RS02085 or BN3270_RS03995

7. 3-phosphoshikimate 1-carboxyvinyltransferase, EC 2.5.1.19
   Phosphoenolpyruvate + Shikimate 5-phosphate ⇌ 5-O-(1-Carboxyvinyl)-3-phosphoshikimate + phosphate  (cytosol)
   Genes: BN3270_RS03685 or (BN3270_RS06835 or BN3270_RS03685)

8. chorismate synthase, EC 4.2.3.5
   5-O-(1-Carboxyvinyl)-3-phosphoshikimate → chorismate + phosphate  (cytosol)
   Genes: BN3270_RS08350

9. chorismate mutase, EC 5.4.99.5
   chorismate → Prephenate  (cytosol)
   Genes: BN3270_RS07365

10. prephenate dehydratase, EC 4.2.1.51
   H+ + Prephenate → CO2 + H2O + keto-phenylpyruvate  (cytosol)
   Genes: BN3270_RS07365

11. Phenylalanine Transaminase, EC 2.6.1.1, 2.6.1.42, 2.6.1.5, 2.6.1.57, 2.6.1.58, 2.6.1.9
   2-Oxoglutarate + L-phenylalanine ⇌ L-glutamate + keto-phenylpyruvate  (cytosol)
   Genes: BN3270_RS00480 or (BN3270_RS00585 or BN3270_RS02955) or (BN3270_RS05320 or BN3270_RS02950 or BN3270_RS00480 or BN3270_RS00555)

12. L-quinate:NADP+ 3-oxidoreductase
   NADP+ + Quinate ⇌ 3-Dehydroquinate + H+ + NADPH  (cytosol)
   Genes: BN3270_RS00830

13. Quinate:NAD+ 5-oxidoreductase
   NAD+ + Quinate ⇌ 3-Dehydroquinate + H+ + NADH  (cytosol)
   Genes: BN3270_RS00830

Genes: BN3270_RS07365, BN3270_RS08350, BN3270_RS02240, BN3270_RS02235, BN3270_RS00835, BN3270_RS00480, BN3270_RS00585, BN3270_RS02955, BN3270_RS05320, BN3270_RS02950, BN3270_RS00555, BN3270_RS03685, BN3270_RS06835, BN3270_RS00830, BN3270_RS00650, BN3270_RS02085, BN3270_RS03995